Organism: Micromonospora coriariae. Proteins placed by automatic annotation (unreviewed entries).

Member: phosphatidylglycerol--prolipoprotein diacylglyceryl transferase (EC 2.5.1.145). Genes: lgt (GA0070607_4334, A0A1C4WX32)
  L-cysteinyl-[prolipoprotein] + a 1,2-diacyl-sn-glycero-3-phospho-(1'-sn-glycerol) = an S-1,2-diacyl-sn-glyceryl-L-cysteinyl-[prolipoprotein] + sn-glycerol 1-phosphate + H(+) [RHEA:56712]

Pathway: lipoprotein biosynthesis (diacylglyceryl transfer) (protein modification) in Micromonospora coriariae.
